Pyrimidine salvage in Rhizobium johnstonii 3841

Genome GCF_000009265.1 (Alphaproteobacteria); 8 of 11 orthologous groups present.

- Cdd, Cytidine deaminase (COG0295; EC 3.5.4.5): RL_RS01060 (WP_003544464.1, 129 aa)
- SsnA, Cytosine deaminase (COG0402; EC 3.5.4.1): RL_RS18430 (WP_011653048.1, 436 aa), RL_RS26875 (WP_011649727.1, 429 aa), RL_RS27750 (WP_011654127.1, 506 aa), RL_RS27760 (WP_011654129.1, 499 aa), RL_RS29085 (WP_011654363.1, 459 aa), RL_RS29895 (WP_011654786.1, 462 aa), RL_RS30815 (WP_011654958.1, 448 aa), RL_RS32825 (WP_011655332.1, 450 aa), RL_RS34465 (WP_011649082.1, 437 aa)
- Upp, Uracil phosphoribosyltransferase (COG0035; EC 2.4.2.9): RL_RS01085 (WP_003544477.1, 209 aa)
- DeoA, Thymidine phosphorylase (COG0213; EC 2.4.2.4): RL_RS01075 (WP_011650015.1, 435 aa)
- NrdB, Ribonucleotide reductase beta subunit (COG0208; EC 1.17.4.1): RL_RS21945 (WP_011653653.1, 324 aa)
- NrdA, Ribonucleotide reductase alpha subunit (COG0209; EC 1.17.4.1): RL_RS10110 (WP_011651566.1, 1271 aa), RL_RS21950 (WP_028744155.1, 734 aa)
- Tdk, Thymidine kinase (COG1435; EC 2.7.1.21): RL_RS18185 (WP_011653005.1, 200 aa)
- URH1, Pyrimidine-specific ribonucleoside hydrolase (COG1957; EC 3.2.2.8): RL_RS01995 (WP_011650184.1, 314 aa), RL_RS14585 (WP_011652351.1, 317 aa), RL_RS20040 (WP_028742171.1, 306 aa), RL_RS33815 (WP_011648965.1, 332 aa)
Not found in this genome: PyrR (COG2065), Udk (COG0572), Udp (COG2820)
